S-adenosylmethioninamine biosynthesis in Microcebus murinus

Class: Amine and polyamine biosynthesis. Proteins placed by automatic annotation (unreviewed entries).

Sub-pathway: S-adenosylmethioninamine from S-adenosyl-L-methionine
Step 1 of 1: adenosylmethionine decarboxylase (EC 4.1.1.50). Genes: AMD1 (A0A8C5URV5), ENSMICG00000030785.2 (A0A8C5VEJ8), ENSMICG00000011320.3 (A0A8C5XDI3), ENSMICG00000048871.1 (A0A8C5YHZ4)
  S-adenosyl-L-methionine + H(+) = S-adenosyl 3-(methylsulfanyl)propylamine + CO2 [RHEA:15981]
